Reactions with no subsystem in Lachancea thermotolerans (part 12 of 18)
Subsystem of ecModel_batch_curated (Yeast-Species-GEMs, ec_Lachancea_thermotolerans_GEM), a genome-scale metabolic model of Lachancea thermotolerans. It holds 3355 reactions and 615 genes.

2101. phosphatidate (1-18:0, 2-18:1) transport, ER membrane-Golgi membrane (reversible) (r_3803_REV)
   phosphatidate (1-18:0, 2-18:1) [Golgi membrane] => phosphatidate (1-18:0, 2-18:1) [endoplasmic reticulum membrane]

2102. phosphatidate (1-18:0, 2-18:1) transport, ER membrane-Golgi membrane (r_3803)
   phosphatidate (1-18:0, 2-18:1) [endoplasmic reticulum membrane] => phosphatidate (1-18:0, 2-18:1) [Golgi membrane]

2103. phosphatidate (1-18:0, 2-18:1) transport, ER membrane-vacuolar membrane (r_3835)
   phosphatidate (1-18:0, 2-18:1) [endoplasmic reticulum membrane] => phosphatidate (1-18:0, 2-18:1) [vacuolar membrane]

2104. PA kinase (1-18:0, 2-18:1), vacuolar membrane (r_3346)
   phosphatidate (1-18:0, 2-18:1) + ATP => ADP + 1,2-diacylglycerol 3-diphosphate (1-18:0, 2-18:1)  (vacuolar membrane)

2105. PA kinase (1-18:0, 2-18:1), vacuolar membrane (reversible) (r_3346_REV)
   ADP + 1,2-diacylglycerol 3-diphosphate (1-18:0, 2-18:1) => phosphatidate (1-18:0, 2-18:1) + ATP  (vacuolar membrane)

2106. phosphatidate (1-18:0, 2-18:1) transport, ER membrane-vacuolar membrane (reversible) (r_3835_REV)
   phosphatidate (1-18:0, 2-18:1) [vacuolar membrane] => phosphatidate (1-18:0, 2-18:1) [endoplasmic reticulum membrane]

2107. phosphatidate (1-18:0, 2-18:1) [endoplasmic reticulum membrane] SLIME rxn (r_4085)
   phosphatidate (1-18:0, 2-18:1) [endoplasmic reticulum membrane] => 0.702993 phosphatidate backbone [endoplasmic reticulum membrane] + 0.284483 C18:0 chain [cytoplasm] + 0.282467 C18:1 chain [cytoplasm]

2108. phosphatidate (1-18:0, 2-18:1) transport, lipid particle-ER membrane (reversible) (r_3757_REV)
   phosphatidate (1-18:0, 2-18:1) [endoplasmic reticulum membrane] => phosphatidate (1-18:0, 2-18:1) [lipid particle]

2109. phosphatidate (1-18:0, 2-18:1) transport, lipid particle-ER membrane (r_3757)
   phosphatidate (1-18:0, 2-18:1) [lipid particle] => phosphatidate (1-18:0, 2-18:1) [endoplasmic reticulum membrane]

2110. phosphatidate (1-18:0, 2-18:1) transport, cell envelope-ER membrane (reversible) (r_3909_REV)
   phosphatidate (1-18:0, 2-18:1) [endoplasmic reticulum membrane] => phosphatidate (1-18:0, 2-18:1) [cell envelope]

2111. phosphatidate (1-18:0, 2-18:1) transport, cell envelope-ER membrane (r_3909)
   phosphatidate (1-18:0, 2-18:1) [cell envelope] => phosphatidate (1-18:0, 2-18:1) [endoplasmic reticulum membrane]

2112. DGPP phosphatase (1-18:1, 2-18:1), Golgi membrane (r_3239), EC 3.1.3.-, 3.1.3.4
   H2O + 1,2-diacylglycerol 3-diphosphate (1-18:1, 2-18:1) => phosphate + phosphatidate (1-18:1, 2-18:1) + H+  (Golgi membrane)
   Genes: LPP1 [C5DK49_LACTC]

2113. PA kinase (1-18:1, 2-18:1), Golgi membrane (r_3339)
   phosphatidate (1-18:1, 2-18:1) + ATP => ADP + 1,2-diacylglycerol 3-diphosphate (1-18:1, 2-18:1)  (Golgi membrane)

2114. PA kinase (1-18:1, 2-18:1), Golgi membrane (reversible) (r_3339_REV)
   ADP + 1,2-diacylglycerol 3-diphosphate (1-18:1, 2-18:1) => phosphatidate (1-18:1, 2-18:1) + ATP  (Golgi membrane)

2115. phosphatidate (1-18:1, 2-18:1) transport, ER membrane-Golgi membrane (reversible) (r_3804_REV)
   phosphatidate (1-18:1, 2-18:1) [Golgi membrane] => phosphatidate (1-18:1, 2-18:1) [endoplasmic reticulum membrane]

2116. phosphatidate (1-18:1, 2-18:1) transport, ER membrane-Golgi membrane (r_3804)
   phosphatidate (1-18:1, 2-18:1) [endoplasmic reticulum membrane] => phosphatidate (1-18:1, 2-18:1) [Golgi membrane]

2117. phosphatidate (1-18:1, 2-18:1) transport, ER membrane-vacuolar membrane (r_3836)
   phosphatidate (1-18:1, 2-18:1) [endoplasmic reticulum membrane] => phosphatidate (1-18:1, 2-18:1) [vacuolar membrane]

2118. PA kinase (1-18:1, 2-18:1), vacuolar membrane (r_3347)
   phosphatidate (1-18:1, 2-18:1) + ATP => ADP + 1,2-diacylglycerol 3-diphosphate (1-18:1, 2-18:1)  (vacuolar membrane)

2119. PA kinase (1-18:1, 2-18:1), vacuolar membrane (reversible) (r_3347_REV)
   ADP + 1,2-diacylglycerol 3-diphosphate (1-18:1, 2-18:1) => phosphatidate (1-18:1, 2-18:1) + ATP  (vacuolar membrane)

2120. phosphatidate (1-18:1, 2-18:1) transport, ER membrane-vacuolar membrane (reversible) (r_3836_REV)
   phosphatidate (1-18:1, 2-18:1) [vacuolar membrane] => phosphatidate (1-18:1, 2-18:1) [endoplasmic reticulum membrane]

2121. phosphatidate (1-18:1, 2-18:1) [endoplasmic reticulum membrane] SLIME rxn (r_4087)
   phosphatidate (1-18:1, 2-18:1) [endoplasmic reticulum membrane] => 0.700978 phosphatidate backbone [endoplasmic reticulum membrane] + 0.564934 C18:1 chain [cytoplasm]

2122. phosphatidate (1-18:1, 2-18:1) transport, lipid particle-ER membrane (reversible) (r_3758_REV)
   phosphatidate (1-18:1, 2-18:1) [endoplasmic reticulum membrane] => phosphatidate (1-18:1, 2-18:1) [lipid particle]

2123. phosphatidate (1-18:1, 2-18:1) transport, lipid particle-ER membrane (r_3758)
   phosphatidate (1-18:1, 2-18:1) [lipid particle] => phosphatidate (1-18:1, 2-18:1) [endoplasmic reticulum membrane]

2124. phosphatidate (1-18:1, 2-18:1) transport, cell envelope-ER membrane (reversible) (r_3910_REV)
   phosphatidate (1-18:1, 2-18:1) [endoplasmic reticulum membrane] => phosphatidate (1-18:1, 2-18:1) [cell envelope]

2125. phosphatidate (1-18:1, 2-18:1) transport, cell envelope-ER membrane (r_3910)
   phosphatidate (1-18:1, 2-18:1) [cell envelope] => phosphatidate (1-18:1, 2-18:1) [endoplasmic reticulum membrane]

2126. episteryl ester hydrolase (16:1), lipid particle (r_3254), EC 3.1.1.13
   H2O + episteryl palmitoleate => H+ + palmitoleate + episterol  (lipid particle)
   Genes: YEH1 [C5DCI9_LACTC]

2127. hexadecenoate (n-C16:1) transport, cytoplasm-lipid particle (reversible) (r_3572_REV)
   palmitoleate [lipid particle] => palmitoleate [cytoplasm]

2128. palmitoleate [cytoplasm] SLIME rxn (r_3976)
   palmitoleate => 0.253405 fatty acid backbone + 0.254413 C16:1 chain  (cytoplasm)

2129. fatty acid transport (r_1775)
   palmitoleate [cytoplasm] => palmitoleate [peroxisome]

2130. fatty acid transport (reversible) (r_1775_REV)
   palmitoleate [peroxisome] => palmitoleate [cytoplasm]

2131. palmitoleate transport, cytoplasm-ER membrane (r_3511)
   palmitoleate [cytoplasm] => palmitoleate [endoplasmic reticulum membrane]

2132. palmitoleate transport, cytoplasm-ER membrane (reversible) (r_3511_REV)
   palmitoleate [endoplasmic reticulum membrane] => palmitoleate [cytoplasm]

2133. hexadecenoate (n-C16:1) transport, cytoplasm-lipid particle (r_3572)
   palmitoleate [cytoplasm] => palmitoleate [lipid particle]

2134. hexadecenoate (n-C16:1) transport (reversible) (r_1836_REV)
   palmitoleate [cytoplasm] => palmitoleate [extracellular]

2135. hexadecenoate (n-C16:1) transport (r_1836)
   palmitoleate [extracellular] => palmitoleate [cytoplasm]

2136. palmitoleate transport, cell envelope-cytoplasm (reversible) (r_3609_REV)
   palmitoleate [cytoplasm] => palmitoleate [cell envelope]

2137. palmitoleate transport, cell envelope-cytoplasm (r_3609)
   palmitoleate [cell envelope] => palmitoleate [cytoplasm]

2138. episterol transport, ER membrane-lipid particle (reversible) (r_3717_REV)
   episterol [lipid particle] => episterol [endoplasmic reticulum membrane]

2139. episterol transport, ER membrane-lipid particle (r_3717)
   episterol [endoplasmic reticulum membrane] => episterol [lipid particle]

2140. episterol transport, cytoplasm-ER membrane (reversible) (r_3549_REV)
   episterol [endoplasmic reticulum membrane] => episterol [cytoplasm]

2141. episterol transport, cytoplasm-ER membrane (r_3549)
   episterol [cytoplasm] => episterol [endoplasmic reticulum membrane]

2142. episterol transport (reversible) (r_1146_REV)
   episterol [cytoplasm] => episterol [extracellular]
   Genes: PDR11 [YIL013C] or AUS1 [YOR011W]

2143. episterol transport (r_1146)
   episterol [extracellular] => episterol [cytoplasm]
   Genes: PDR11 [YIL013C] or AUS1 [YOR011W]

2144. episteryl ester hydrolase (18:1), lipid particle (r_3255), EC 3.1.1.13
   H2O + episteryl oleate => H+ + oleate + episterol  (lipid particle)
   Genes: YEH1 [C5DCI9_LACTC]

2145. fecosteryl ester hydrolase (16:1), lipid particle (r_3256), EC 3.1.1.13
   H2O + fecosteryl palmitoleate => fecosterol + H+ + palmitoleate  (lipid particle)
   Genes: YEH1 [C5DCI9_LACTC]

2146. fecosterol transport, ER membrane-lipid particle (reversible) (r_3718_REV)
   fecosterol [lipid particle] => fecosterol [endoplasmic reticulum membrane]

2147. fecosterol transport, ER membrane-lipid particle (r_3718)
   fecosterol [endoplasmic reticulum membrane] => fecosterol [lipid particle]

2148. fecosterol transport, cytoplasm-ER membrane (reversible) (r_3550_REV)
   fecosterol [endoplasmic reticulum membrane] => fecosterol [cytoplasm]

2149. fecosterol transport, cytoplasm-ER membrane (r_3550)
   fecosterol [cytoplasm] => fecosterol [endoplasmic reticulum membrane]

2150. fecosterol transport (reversible) (r_1161_REV)
   fecosterol [cytoplasm] => fecosterol [extracellular]
   Genes: PDR11 [YIL013C] or AUS1 [YOR011W]

2151. fecosterol transport (r_1161)
   fecosterol [extracellular] => fecosterol [cytoplasm]
   Genes: PDR11 [YIL013C] or AUS1 [YOR011W]

2152. fecosterol transport (reversible) (r_1162_REV)
   fecosterol [cytoplasm] => fecosterol [cell envelope]
   Genes: PDR11 [YIL013C] or AUS1 [YOR011W]

2153. fecosterol transport (r_1162)
   fecosterol [cell envelope] => fecosterol [cytoplasm]
   Genes: PDR11 [YIL013C] or AUS1 [YOR011W]

2154. fecosteryl ester hydrolase (18:1), lipid particle (r_3257), EC 3.1.1.13
   H2O + fecosteryl oleate => fecosterol + H+ + oleate  (lipid particle)
   Genes: YEH1 [C5DCI9_LACTC]

2155. lanosteryl ester hydrolase (16:1), lipid particle (r_3258), EC 3.1.1.13
   H2O + lanosteryl palmitoleate => H+ + palmitoleate + lanosterol  (lipid particle)
   Genes: YEH1 [C5DCI9_LACTC]

2156. lanosterol transport, ER membrane-lipid particle (reversible) (r_3719_REV)
   lanosterol [lipid particle] => lanosterol [endoplasmic reticulum membrane]

2157. lanosterol transport, ER membrane-lipid particle (r_3719)
   lanosterol [endoplasmic reticulum membrane] => lanosterol [lipid particle]

2158. lanosterol transport, cytoplasm-ER membrane (reversible) (r_3551_REV)
   lanosterol [endoplasmic reticulum membrane] => lanosterol [cytoplasm]

2159. lanosterol transport, cytoplasm-ER membrane (r_3551)
   lanosterol [cytoplasm] => lanosterol [endoplasmic reticulum membrane]

2160. lanosterol transport (reversible) (r_1225_REV)
   lanosterol [cytoplasm] => lanosterol [extracellular]
   Genes: PDR11 [YIL013C] or AUS1 [YOR011W]

2161. lanosterol transport (r_1225)
   lanosterol [extracellular] => lanosterol [cytoplasm]
   Genes: PDR11 [YIL013C] or AUS1 [YOR011W]

2162. lanosteryl ester hydrolase (18:1), lipid particle (r_3259), EC 3.1.1.13
   H2O + lanosteryl oleate => H+ + oleate + lanosterol  (lipid particle)
   Genes: YEH1 [C5DCI9_LACTC]

2163. zymosteryl ester hydrolase (16:1), lipid particle (r_3260), EC 3.1.1.13
   H2O + zymosteryl palmitoleate => H+ + zymosterol + palmitoleate  (lipid particle)
   Genes: YEH1 [C5DCI9_LACTC]

2164. zymosterol transport, ER membrane-lipid particle (reversible) (r_3720_REV)
   zymosterol [lipid particle] => zymosterol [endoplasmic reticulum membrane]

2165. zymosterol transport, ER membrane-lipid particle (r_3720)
   zymosterol [endoplasmic reticulum membrane] => zymosterol [lipid particle]

2166. zymosterol transport, cytoplasm-ER membrane (reversible) (r_3553_REV)
   zymosterol [endoplasmic reticulum membrane] => zymosterol [cytoplasm]

2167. zymosterol transport, cytoplasm-ER membrane (r_3553)
   zymosterol [cytoplasm] => zymosterol [endoplasmic reticulum membrane]

2168. zymosterol transport (reversible) (r_2107_REV)
   zymosterol [cytoplasm] => zymosterol [cell envelope]
   Genes: PDR11 [YIL013C] or AUS1 [YOR011W]

2169. zymosterol transport (r_2107)
   zymosterol [cell envelope] => zymosterol [cytoplasm]
   Genes: PDR11 [YIL013C] or AUS1 [YOR011W]

2170. zymosterol transport (reversible) (r_1278_REV)
   zymosterol [cell envelope] => zymosterol [extracellular]
   Genes: PDR11 [YIL013C] or AUS1 [YOR011W]

2171. zymosterol transport (r_1278)
   zymosterol [extracellular] => zymosterol [cell envelope]
   Genes: PDR11 [YIL013C] or AUS1 [YOR011W]

2172. zymosteryl ester hydrolase (18:1), lipid particle (r_3261), EC 3.1.1.13
   H2O + zymosteryl oleate => H+ + zymosterol + oleate  (lipid particle)
   Genes: YEH1 [C5DCI9_LACTC]

2173. zymosteryl ester hydrolase (16:1), cell envelope (r_3262), EC 3.1.1.13
   H2O + zymosteryl palmitoleate => H+ + zymosterol + palmitoleate  (cell envelope)
   Genes: YEH2 [YLR020C]

2174. zymosteryl ester hydrolase (18:1), cell envelope (r_3263), EC 3.1.1.13
   H2O + zymosteryl oleate => H+ + zymosterol + oleate  (cell envelope)
   Genes: YEH2 [YLR020C]

2175. (R)-mevalonate transport (r_1096)
   (R)-mevalonate [extracellular] => (R)-mevalonate [cytoplasm]

2176. (R)-mevalonate transport (reversible) (r_1096_REV)
   (R)-mevalonate [cytoplasm] => (R)-mevalonate [extracellular]

2177. (R,R)-butanediol transport (r_1097)
   (R,R)-2,3-butanediol [cytoplasm] => (R,R)-2,3-butanediol [extracellular]

2178. (R,R)-butanediol transport (reversible) (r_1097_REV)
   (R,R)-2,3-butanediol [extracellular] => (R,R)-2,3-butanediol [cytoplasm]

2179. 5-formyltetrahydrofolic acid transport (r_1103)
   5-formyltetrahydrofolic acid [extracellular] => 5-formyltetrahydrofolic acid [cytoplasm]

2180. 5-formyltetrahydrofolic acid transport (reversible) (r_1103_REV)
   5-formyltetrahydrofolic acid [cytoplasm] => 5-formyltetrahydrofolic acid [extracellular]

2181. choline transport (r_1125)
   choline [extracellular] + H+ [extracellular] => choline [cytoplasm] + H+ [cytoplasm]
   Genes: HNM1 [C5E2F1_LACTC]

2182. Protein PNS1 (pH nine-sensitive protein 1) (r_4332)
   choline [cytoplasm] => choline [extracellular]
   Genes: PNS1 [C5DLS4_LACTC]

2183. Protein PNS1 (pH nine-sensitive protein 1) (reversible) (r_4332_REV)
   choline [extracellular] => choline [cytoplasm]
   Genes: PNS1 [C5DLS4_LACTC]

2184. choline transport (reversible) (r_1684_REV)
   choline [cytoplasm] => choline [cell envelope]
   Genes: HNM1 [C5E2F1_LACTC] or PNS1 [C5DLS4_LACTC]

2185. choline transport (r_1684)
   choline [cell envelope] => choline [cytoplasm]
   Genes: HNM1 [C5E2F1_LACTC] or PNS1 [C5DLS4_LACTC]

2186. CTP transport (r_1130)
   CMP [mitochondrion] + CTP [cytoplasm] + H+ [cytoplasm] => CMP [cytoplasm] + CTP [mitochondrion] + H+ [mitochondrion]
   Genes: RIM2 [C5DII5_LACTC]

2187. CTP transport, mitochondrion-mitochondrial membrane (r_3960)
   CTP [mitochondrion] => CTP [mitochondrial membrane]
   Genes: RIM2 [C5DII5_LACTC]

2188. CTP transport, mitochondrion-mitochondrial membrane (reversible) (r_3960_REV)
   CTP [mitochondrial membrane] => CTP [mitochondrion]
   Genes: RIM2 [C5DII5_LACTC]

2189. CTP:phosphatidate cytidyltransferase (r_4251), EC 2.7.7.41
   CTP + phosphatidate => diphosphate + H+ + CDP-diacylglycerol  (mitochondrion)
   Genes: TAM41 [C5DK80_LACTC]

2190. CTP:phosphatidate cytidyltransferase (reversible) (r_4251_REV), EC 2.7.7.41
   diphosphate + H+ + CDP-diacylglycerol => CTP + phosphatidate  (mitochondrion)
   Genes: TAM41 [C5DK80_LACTC]

2191. CTP/CMP antiport (r_1131)
   CMP [mitochondrion] + CTP [cytoplasm] + 2 H+ [cytoplasm] => CMP [cytoplasm] + CTP [mitochondrion] + 2 H+ [mitochondrion]
   Genes: RIM2 [C5DII5_LACTC]

2192. ergosterol transport (r_1147)
   ergosterol [extracellular] => ergosterol [cytoplasm]
   Genes: PDR11 [YIL013C] or AUS1 [YOR011W]

2193. ergosterol transport (r_1759)
   ergosterol [cytoplasm] => ergosterol [lipid particle]

2194. ergosterol transport (reversible) (r_1759_REV)
   ergosterol [lipid particle] => ergosterol [cytoplasm]

2195. ergosterol transport (r_1760)
   ergosterol [cytoplasm] => ergosterol [cell envelope]
   Genes: PDR11 [YIL013C] or AUS1 [YOR011W]

2196. ergosterol transport (r_1148)
   ergosterol [cell envelope] => ergosterol [cytoplasm]
   Genes: PDR11 [YIL013C] or AUS1 [YOR011W]

2197. ergosterol transport, cytoplasm-ER membrane (r_3552)
   ergosterol [cytoplasm] => ergosterol [endoplasmic reticulum membrane]

2198. ergosterol transport, cytoplasm-ER membrane (reversible) (r_3552_REV)
   ergosterol [endoplasmic reticulum membrane] => ergosterol [cytoplasm]

2199. ergosterol transport (reversible) (r_1147_REV)
   ergosterol [cytoplasm] => ergosterol [extracellular]
   Genes: PDR11 [YIL013C] or AUS1 [YOR011W]

2200. ergosterol transport (reversible) (r_1758_REV)
   ergosterol [cytoplasm] => ergosterol [endoplasmic reticulum]

2201. ergosterol transport (r_1758)
   ergosterol [endoplasmic reticulum] => ergosterol [cytoplasm]

2202. ergosterol transport, ER-ER membrane (r_3939)
   ergosterol [endoplasmic reticulum] => ergosterol [endoplasmic reticulum membrane]

2203. ergosterol transport, ER-ER membrane (reversible) (r_3939_REV)
   ergosterol [endoplasmic reticulum membrane] => ergosterol [endoplasmic reticulum]

2204. ethanolamine transport (r_1149)
   ethanolamine [extracellular] => ethanolamine [cytoplasm]
   Genes: HNM1 [C5E2F1_LACTC]

2205. ethanolamine transport (reversible) (r_1149_REV)
   ethanolamine [cytoplasm] => ethanolamine [extracellular]
   Genes: HNM1 [C5E2F1_LACTC]

2206. folic acid transport (r_1164)
   folate [extracellular] => folate [cytoplasm]

2207. folic acid transport (reversible) (r_1164_REV)
   folate [cytoplasm] => folate [extracellular]

2208. glycero-3-phospho-1-inositol transport (r_1169)
   1-(sn-glycero-3-phospho)-1D-myo-inositol [extracellular] => 1-(sn-glycero-3-phospho)-1D-myo-inositol [cytoplasm]
   Genes: GIT1 [C5DHA0_LACTC]

2209. glycero-3-phospho-1-inositol transport (reversible) (r_1169_REV)
   1-(sn-glycero-3-phospho)-1D-myo-inositol [cytoplasm] => 1-(sn-glycero-3-phospho)-1D-myo-inositol [extracellular]
   Genes: GIT1 [C5DHA0_LACTC]

2210. 1-(sn-glycero-3-phospho)-1D-myo-inositol transport, cell envelope-cytoplasm (reversible) (r_3607_REV)
   1-(sn-glycero-3-phospho)-1D-myo-inositol [cytoplasm] => 1-(sn-glycero-3-phospho)-1D-myo-inositol [cell envelope]
   Genes: GIT1 [C5DHA0_LACTC]

2211. 1-(sn-glycero-3-phospho)-1D-myo-inositol transport, cell envelope-cytoplasm (r_3607)
   1-(sn-glycero-3-phospho)-1D-myo-inositol [cell envelope] => 1-(sn-glycero-3-phospho)-1D-myo-inositol [cytoplasm]
   Genes: GIT1 [C5DHA0_LACTC]

2212. glycero-3-phosphocholine transport (r_1170)
   sn-glycero-3-phosphocholine [extracellular] => sn-glycero-3-phosphocholine [cytoplasm]
   Genes: GIT1 [C5DHA0_LACTC]

2213. glycero-3-phosphocholine transport (reversible) (r_1170_REV)
   sn-glycero-3-phosphocholine [cytoplasm] => sn-glycero-3-phosphocholine [extracellular]
   Genes: GIT1 [C5DHA0_LACTC]

2214. sn-glycero-3-phosphocholine transport, ER membrane-cytoplasm (reversible) (r_3570_REV)
   sn-glycero-3-phosphocholine [cytoplasm] => sn-glycero-3-phosphocholine [endoplasmic reticulum membrane]

2215. sn-glycero-3-phosphocholine transport, ER membrane-cytoplasm (r_3570)
   sn-glycero-3-phosphocholine [endoplasmic reticulum membrane] => sn-glycero-3-phosphocholine [cytoplasm]

2216. sn-glycero-3-phosphocholine transport, cell envelope-cytoplasm (reversible) (r_3606_REV)
   sn-glycero-3-phosphocholine [cytoplasm] => sn-glycero-3-phosphocholine [cell envelope]
   Genes: GIT1 [C5DHA0_LACTC]

2217. sn-glycero-3-phosphocholine transport, cell envelope-cytoplasm (r_3606)
   sn-glycero-3-phosphocholine [cell envelope] => sn-glycero-3-phosphocholine [cytoplasm]
   Genes: GIT1 [C5DHA0_LACTC]

2218. guanine transport (r_1176)
   guanine [extracellular] + H+ [extracellular] => guanine [cytoplasm] + H+ [cytoplasm]
   Genes: FCY2 [C5DBP4_LACTC] or FCY21 [YER060W] or FCY22 [YER060W-A] or TPN1 [C5DHR9_LACTC]

2219. guanine transport (r_1819)
   guanine [cytoplasm] => guanine [mitochondrion]

2220. guanine transport (reversible) (r_1819_REV)
   guanine [mitochondrion] => guanine [cytoplasm]

2221. guanine transport (reversible) (r_1176_REV)
   guanine [cytoplasm] + H+ [cytoplasm] => guanine [extracellular] + H+ [extracellular]
   Genes: FCY2 [C5DBP4_LACTC] or FCY21 [YER060W] or FCY22 [YER060W-A] or TPN1 [C5DHR9_LACTC]

2222. isopentenyl diphosphate transport (r_1182)
   isopentenyl diphosphate [cytoplasm] => isopentenyl diphosphate [mitochondrion]

2223. isopentenyl diphosphate transport (reversible) (r_1182_REV)
   isopentenyl diphosphate [mitochondrion] => isopentenyl diphosphate [cytoplasm]

2224. L-arganine transport (r_1184)
   H+ [extracellular] + L-arginine [extracellular] => H+ [cytoplasm] + L-arginine [cytoplasm]
   Genes: CAN1 [YEL063C] or GAP1 [YKR039W] or ALP1 [YNL270C]

2225. L-arganine transport (r_1185)
   H+ [vacuole] + L-arginine [cytoplasm] => H+ [cytoplasm] + L-arginine [vacuole]
   Genes: YPQ1 [C5DEK2_LACTC] or VBA2 [C5DJ09_LACTC]

2226. Probable vacuolar amino acid transporter YPQ3 (PQ-loop repeat-containing protein 3) (Protein RTC2) (Restriction of telomere capping protein 2) (r_4161)
   L-arginine [vacuole] => L-arginine [cytoplasm]
   Genes: RTC2 [YBR147W]

2227. arginine transport (r_1657)
   H+ [cytoplasm] + L-arginine [cytoplasm] => H+ [mitochondrion] + L-arginine [mitochondrion]
   Genes: RTC2 [YBR147W]

2228. L-arganine transport (reversible) (r_1184_REV)
   H+ [cytoplasm] + L-arginine [cytoplasm] => H+ [extracellular] + L-arginine [extracellular]
   Genes: CAN1 [YEL063C] or GAP1 [YKR039W] or ALP1 [YNL270C]

2229. Probable vacuolar amino acid transporter YPQ3 (PQ-loop repeat-containing protein 3) (Protein RTC2) (Restriction of telomere capping protein 2) (reversible) (r_4161_REV)
   L-arginine [cytoplasm] => L-arginine [vacuole]
   Genes: RTC2 [YBR147W]

2230. ATP:L-arginine Nomega-phosphotransferase (reversible) (r_4366_REV), EC 2.7.3.3
   ATP + L-arginine => ADP + H+ + N(omega)-phospho-L-arginine  (cytoplasm)

2231. ATP:L-arginine Nomega-phosphotransferase (r_4366), EC 2.7.3.3
   ADP + H+ + N(omega)-phospho-L-arginine => ATP + L-arginine  (cytoplasm)

2232. L-arginine phosphate transport in/out via proton symport (reversible) (r_4367_REV)
   H+ [cytoplasm] + N(omega)-phospho-L-arginine [cytoplasm] => H+ [extracellular] + N(omega)-phospho-L-arginine [extracellular]

2233. L-arginine phosphate transport in/out via proton symport (r_4367)
   H+ [extracellular] + N(omega)-phospho-L-arginine [extracellular] => H+ [cytoplasm] + N(omega)-phospho-L-arginine [cytoplasm]

2234. L-asparagine transport (r_1186)
   H+ [extracellular] + L-asparagine [extracellular] => H+ [cytoplasm] + L-asparagine [cytoplasm]
   Genes: AGP1 [YCL025C] or GNP1 [C5DK42_LACTC] or GAP1 [YKR039W] or DIP5 [C5DC93_LACTC]

2235. L-asparagine transport (r_1187)
   H+ [vacuole] + L-asparagine [cytoplasm] => H+ [cytoplasm] + L-asparagine [vacuole]
   Genes: AVT1 [C5DCH0_LACTC]

2236. asparagine transport (r_1658)
   L-asparagine [cytoplasm] => L-asparagine [mitochondrion]
   Genes: GNP1 [C5DK42_LACTC]

2237. L-asparagine transport (reversible) (r_1186_REV)
   H+ [cytoplasm] + L-asparagine [cytoplasm] => H+ [extracellular] + L-asparagine [extracellular]
   Genes: AGP1 [YCL025C] or GNP1 [C5DK42_LACTC] or GAP1 [YKR039W] or DIP5 [C5DC93_LACTC]

2238. L-aspartate transport (r_1189)
   H+ [vacuole] + L-aspartate [vacuole] => H+ [cytoplasm] + L-aspartate [cytoplasm]
   Genes: AVT6 [YER119C]

2239. L-glutamate transport (r_1195)
   H+ [vacuole] + L-glutamate [vacuole] => H+ [cytoplasm] + L-glutamate [cytoplasm]
   Genes: AVT6 [YER119C]

2240. L-histidine transport, vacuolar (r_1200)
   H+ [vacuole] + L-histidine [cytoplasm] => H+ [cytoplasm] + L-histidine [vacuole]
   Genes: YPQ1 [C5DEK2_LACTC] or VBA2 [C5DJ09_LACTC] or VBA3 [YCL069W] or VBA1 [C5DGH8_LACTC]

2241. Probable vacuolar amino acid transporter YPQ3 (PQ-loop repeat-containing protein 3) (Protein RTC2) (Restriction of telomere capping protein 2) (r_4162)
   L-histidine [vacuole] => L-histidine [cytoplasm]
   Genes: RTC2 [YBR147W]

2242. L-histidine transport, mitochondrial (r_1837)
   L-histidine [cytoplasm] => L-histidine [mitochondrion]
   Genes: RTC2 [YBR147W]

2243. L-histidine transport (reversible) (r_1201_REV)
   H+ [cytoplasm] + L-histidine [cytoplasm] => H+ [extracellular] + L-histidine [extracellular]
   Genes: TAT1 [YBR069C] or HIP1 [YGR191W] or GAP1 [YKR039W]

2244. L-histidine transport (r_1201)
   H+ [extracellular] + L-histidine [extracellular] => H+ [cytoplasm] + L-histidine [cytoplasm]
   Genes: TAT1 [YBR069C] or HIP1 [YGR191W] or GAP1 [YKR039W]

2245. Probable vacuolar amino acid transporter YPQ3 (PQ-loop repeat-containing protein 3) (Protein RTC2) (Restriction of telomere capping protein 2) (reversible) (r_4162_REV)
   L-histidine [cytoplasm] => L-histidine [vacuole]
   Genes: RTC2 [YBR147W]

2246. L-leucine transport, vacuoluar (r_1209)
   H+ [vacuole] + L-leucine [cytoplasm] => H+ [cytoplasm] + L-leucine [vacuole]
   Genes: AVT1 [C5DCH0_LACTC]

2247. L-leucine transport (r_1211)
   H+ [extracellular] + L-leucine [extracellular] => H+ [cytoplasm] + L-leucine [cytoplasm]
   Genes: BAP2 [YBR068C] or TAT1 [YBR069C] or AGP1 [YCL025C] or BAP3 [YDR046C] or GNP1 [C5DK42_LACTC] or GAP1 [YKR039W]

2248. L-leucine transport (reversible) (r_1211_REV)
   H+ [cytoplasm] + L-leucine [cytoplasm] => H+ [extracellular] + L-leucine [extracellular]
   Genes: BAP2 [YBR068C] or TAT1 [YBR069C] or AGP1 [YCL025C] or BAP3 [YDR046C] or GNP1 [C5DK42_LACTC] or GAP1 [YKR039W]

2249. L-lysine transport (r_1212)
   H+ [vacuole] + L-lysine [cytoplasm] => H+ [cytoplasm] + L-lysine [vacuole]
   Genes: YPQ1 [C5DEK2_LACTC] or VBA2 [C5DJ09_LACTC] or VBA3 [YCL069W] or VBA1 [C5DGH8_LACTC]

2250. Probable vacuolar amino acid transporter YPQ3 (PQ-loop repeat-containing protein 3) (Protein RTC2) (Restriction of telomere capping protein 2) (r_4163)
   L-lysine [vacuole] => L-lysine [cytoplasm]
   Genes: RTC2 [YBR147W]

2251. lysine transport (r_1919)
   L-lysine [cytoplasm] => L-lysine [mitochondrion]
   Genes: RTC2 [YBR147W]

2252. L-lysine transport (reversible) (r_1213_REV)
   H+ [cytoplasm] + L-lysine [cytoplasm] => H+ [extracellular] + L-lysine [extracellular]
   Genes: GAP1 [YKR039W] or LYP1 [C5DK78_LACTC]

2253. L-lysine transport (r_1213)
   H+ [extracellular] + L-lysine [extracellular] => H+ [cytoplasm] + L-lysine [cytoplasm]
   Genes: GAP1 [YKR039W] or LYP1 [C5DK78_LACTC]

2254. Probable vacuolar amino acid transporter YPQ3 (PQ-loop repeat-containing protein 3) (Protein RTC2) (Restriction of telomere capping protein 2) (reversible) (r_4163_REV)
   L-lysine [cytoplasm] => L-lysine [vacuole]
   Genes: RTC2 [YBR147W]

2255. L-phenylalanine transport (r_1215)
   H+ [extracellular] + L-phenylalanine [extracellular] => H+ [cytoplasm] + L-phenylalanine [cytoplasm]
   Genes: BAP2 [YBR068C] or AGP1 [YCL025C] or BAP3 [YDR046C] or GAP1 [YKR039W] or TAT2 [YOL020W]

2256. phenylalanine transport (r_2004)
   L-phenylalanine [cytoplasm] => L-phenylalanine [mitochondrion]

2257. L-phenylalanine transport (reversible) (r_1215_REV)
   H+ [cytoplasm] + L-phenylalanine [cytoplasm] => H+ [extracellular] + L-phenylalanine [extracellular]
   Genes: BAP2 [YBR068C] or AGP1 [YCL025C] or BAP3 [YDR046C] or GAP1 [YKR039W] or TAT2 [YOL020W]

2258. L-proline transport (r_1216)
   H+ [extracellular] + L-proline [extracellular] => H+ [cytoplasm] + L-proline [cytoplasm]
   Genes: GAP1 [YKR039W] or PUT4 [C5DKE6_LACTC]

2259. L-proline transport (r_1905)
   L-proline [cytoplasm] => L-proline [mitochondrion]

2260. L-proline:tRNA(Pro) ligase (AMP-forming) (r_4187), EC 6.1.1.15
   ATP + L-proline + tRNA(Pro) => AMP + diphosphate + Pro-tRNA(Pro)  (mitochondrion)
   Genes: AIM10 [C5DCQ1_LACTC]

2261. L-proline transport (reversible) (r_1905_REV)
   L-proline [mitochondrion] => L-proline [cytoplasm]

2262. L-proline transport (reversible) (r_1216_REV)
   H+ [cytoplasm] + L-proline [cytoplasm] => H+ [extracellular] + L-proline [extracellular]
   Genes: GAP1 [YKR039W] or PUT4 [C5DKE6_LACTC]

2263. L-serine transport (r_1217)
   H+ [extracellular] + L-serine [extracellular] => H+ [cytoplasm] + L-serine [cytoplasm]
   Genes: AGP1 [YCL025C] or GNP1 [C5DK42_LACTC] or AGP3 [C5DH14_LACTC] or GAP1 [YKR039W] or DIP5 [C5DC93_LACTC] or TMS1 [C5DN42_LACTC]

2264. L-serine transport (r_1907)
   L-serine [cytoplasm] => L-serine [endoplasmic reticulum]
   Genes: GAP1 [YKR039W]

2265. L-serine transport (reversible) (r_1907_REV)
   L-serine [endoplasmic reticulum] => L-serine [cytoplasm]
   Genes: GAP1 [YKR039W]

2266. serine transport (r_2045)
   L-serine [cytoplasm] => L-serine [mitochondrion]
   Genes: GNP1 [C5DK42_LACTC]

2267. serine transport (reversible) (r_2045_REV)
   L-serine [mitochondrion] => L-serine [cytoplasm]
   Genes: GNP1 [C5DK42_LACTC]

2268. L-serine transport, cytoplasm-ER membrane (r_3545)
   L-serine [cytoplasm] => L-serine [endoplasmic reticulum membrane]
   Genes: GAP1 [YKR039W]

2269. L-serine transport, cytoplasm-ER membrane (reversible) (r_3545_REV)
   L-serine [endoplasmic reticulum membrane] => L-serine [cytoplasm]
   Genes: GAP1 [YKR039W]

2270. L-serine transport (reversible) (r_1217_REV)
   H+ [cytoplasm] + L-serine [cytoplasm] => H+ [extracellular] + L-serine [extracellular]
   Genes: AGP1 [YCL025C] or GNP1 [C5DK42_LACTC] or AGP3 [C5DH14_LACTC] or GAP1 [YKR039W] or DIP5 [C5DC93_LACTC] or TMS1 [C5DN42_LACTC]

2271. L-threonine transport (r_1218)
   H+ [extracellular] + L-threonine [extracellular] => H+ [cytoplasm] + L-threonine [cytoplasm]
   Genes: TAT1 [YBR069C] or AGP1 [YCL025C] or BAP3 [YDR046C] or GNP1 [C5DK42_LACTC] or GAP1 [YKR039W]

2272. threonine transport (r_2072)
   L-threonine [cytoplasm] => L-threonine [mitochondrion]
   Genes: GNP1 [C5DK42_LACTC]

2273. L-threonine transport, vacuoluar (r_4441)
   L-threonine [cytoplasm] => L-threonine [vacuole]

2274. L-threonine transport, vacuoluar (reversible) (r_4441_REV)
   L-threonine [vacuole] => L-threonine [cytoplasm]

2275. L-threonine transport (reversible) (r_1218_REV)
   H+ [cytoplasm] + L-threonine [cytoplasm] => H+ [extracellular] + L-threonine [extracellular]
   Genes: TAT1 [YBR069C] or AGP1 [YCL025C] or BAP3 [YDR046C] or GNP1 [C5DK42_LACTC] or GAP1 [YKR039W]

2276. L-tryptophan transport (r_1219)
   H+ [extracellular] + L-tryptophan [extracellular] => H+ [cytoplasm] + L-tryptophan [cytoplasm]
   Genes: BAP2 [YBR068C] or TAT1 [YBR069C] or BAP3 [YDR046C] or GAP1 [YKR039W] or TAT2 [YOL020W]

2277. tryptophan transport (r_2082)
   L-tryptophan [cytoplasm] => L-tryptophan [mitochondrion]

2278. L-tryptophan transport (reversible) (r_1219_REV)
   H+ [cytoplasm] + L-tryptophan [cytoplasm] => H+ [extracellular] + L-tryptophan [extracellular]
   Genes: BAP2 [YBR068C] or TAT1 [YBR069C] or BAP3 [YDR046C] or GAP1 [YKR039W] or TAT2 [YOL020W]

2279. L-tyrosine transport (r_1221)
   H+ [vacuole] + L-tyrosine [cytoplasm] => H+ [cytoplasm] + L-tyrosine [vacuole]
   Genes: VBA2 [C5DJ09_LACTC] or AVT1 [C5DCH0_LACTC]

2280. L-tyrosine transport (r_1223)
   H+ [extracellular] + L-tyrosine [extracellular] => H+ [cytoplasm] + L-tyrosine [cytoplasm]
   Genes: BAP2 [YBR068C] or TAT1 [YBR069C] or AGP1 [YCL025C] or BAP3 [YDR046C] or GAP1 [YKR039W] or TAT2 [YOL020W]

2281. tyrosine transport (r_2086)
   L-tyrosine [cytoplasm] => L-tyrosine [mitochondrion]

2282. tyrosine transport (r_2087)
   L-tyrosine [cytoplasm] => L-tyrosine [peroxisome]

2283. tyrosine transport (reversible) (r_2087_REV)
   L-tyrosine [peroxisome] => L-tyrosine [cytoplasm]

2284. L-tyrosine transport (reversible) (r_1223_REV)
   H+ [cytoplasm] + L-tyrosine [cytoplasm] => H+ [extracellular] + L-tyrosine [extracellular]
   Genes: BAP2 [YBR068C] or TAT1 [YBR069C] or AGP1 [YCL025C] or BAP3 [YDR046C] or GAP1 [YKR039W] or TAT2 [YOL020W]

2285. L-valine transport (r_1224)
   H+ [extracellular] + L-valine [extracellular] => H+ [cytoplasm] + L-valine [cytoplasm]
   Genes: BAP2 [YBR068C] or TAT1 [YBR069C] or AGP1 [YCL025C] or BAP3 [YDR046C] or GAP1 [YKR039W]

2286. valine transport (r_2093)
   L-valine [cytoplasm] => L-valine [mitochondrion]

2287. valine transport (reversible) (r_2093_REV)
   L-valine [mitochondrion] => L-valine [cytoplasm]

2288. L-valine transport (reversible) (r_1224_REV)
   H+ [cytoplasm] + L-valine [cytoplasm] => H+ [extracellular] + L-valine [extracellular]
   Genes: BAP2 [YBR068C] or TAT1 [YBR069C] or AGP1 [YCL025C] or BAP3 [YDR046C] or GAP1 [YKR039W]

2289. nicotinate transport (r_1235)
   nicotinate [extracellular] => nicotinate [cytoplasm]
   Genes: TNA1 [C5DDC3_LACTC]

2290. nicotinate transport (r_4605)
   H+ [cytoplasm] + nicotinate [cytoplasm] => H+ [mitochondrion] + nicotinate [mitochondrion]

2291. nicotinate transport (reversible) (r_4605_REV)
   H+ [mitochondrion] + nicotinate [mitochondrion] => H+ [cytoplasm] + nicotinate [cytoplasm]

2292. nicotinate transport (reversible) (r_1235_REV)
   nicotinate [cytoplasm] => nicotinate [extracellular]
   Genes: TNA1 [C5DDC3_LACTC]

2293. octadecanoate (n-C18:0) transport (r_1236)
   stearate [cytoplasm] => stearate [peroxisome]
   Genes: PXA2 [C5DFI0_LACTC] and PXA1 [C5DEZ0_LACTC]

2294. octadecanoate (n-C18:0) transport (reversible) (r_1236_REV)
   stearate [peroxisome] => stearate [cytoplasm]
   Genes: PXA2 [C5DFI0_LACTC] and PXA1 [C5DEZ0_LACTC]

2295. stearate [cytoplasm] SLIME rxn (r_3977)
   stearate => 0.283475 fatty acid backbone + 0.284483 C18:0 chain  (cytoplasm)

2296. stearate transport, cytoplasm-ER membrane (r_3512)
   stearate [cytoplasm] => stearate [endoplasmic reticulum membrane]

2297. stearate transport, cytoplasm-ER membrane (reversible) (r_3512_REV)
   stearate [endoplasmic reticulum membrane] => stearate [cytoplasm]

2298. octadecanoate (n-C18:0) transport, cytoplasm-lipid particle (r_3573)
   stearate [cytoplasm] => stearate [lipid particle]

2299. octadecanoate (n-C18:0) transport, cytoplasm-lipid particle (reversible) (r_3573_REV)
   stearate [lipid particle] => stearate [cytoplasm]

2300. octadecanoate (n-C18:0) transport (reversible) (r_1981_REV)
   stearate [cytoplasm] => stearate [extracellular]

2301. octadecanoate (n-C18:0) transport (r_1981)
   stearate [extracellular] => stearate [cytoplasm]

2302. stearate transport, cell envelope-cytoplasm (reversible) (r_3610_REV)
   stearate [cytoplasm] => stearate [cell envelope]

2303. stearate transport, cell envelope-cytoplasm (r_3610)
   stearate [cell envelope] => stearate [cytoplasm]

2304. stearate transport, mitochondrial membrane-cytoplasm (reversible) (r_3679_REV)
   stearate [cytoplasm] => stearate [mitochondrial membrane]

2305. stearate transport, mitochondrial membrane-cytoplasm (r_3679)
   stearate [mitochondrial membrane] => stearate [cytoplasm]

2306. pantothenate transport (r_1241)
   (R)-pantothenate [extracellular] + H+ [extracellular] => (R)-pantothenate [cytoplasm] + H+ [cytoplasm]
   Genes: FEN2 [C5DKF2_LACTC]

2307. pantothenate transport (reversible) (r_1241_REV)
   (R)-pantothenate [cytoplasm] + H+ [cytoplasm] => (R)-pantothenate [extracellular] + H+ [extracellular]
   Genes: FEN2 [C5DKF2_LACTC]

2308. potassium transport (r_1249)
   H+ [extracellular] + potassium [extracellular] => H+ [cytoplasm] + potassium [cytoplasm]
   Genes: NHX1 [C5DLZ9_LACTC] or TRK1 [C5DKM5_LACTC]

2309. potassium transport (reversible) (r_1249_REV)
   H+ [cytoplasm] + potassium [cytoplasm] => H+ [extracellular] + potassium [extracellular]
   Genes: NHX1 [C5DLZ9_LACTC] or TRK1 [C5DKM5_LACTC]

2310. Vacuolar cation-chloride cotransporter 1 (Vacuolar homolog of CCC family protein 1) (reversible) (r_4167_REV), EC 3.6.3.7
   potassium [cytoplasm] + sodium [cytoplasm] + chloride [cytoplasm] => sodium [vacuole] + potassium [vacuole] + chloride [vacuole]
   Genes: VHC1 [C5E2L3_LACTC]

2311. Vacuolar cation-chloride cotransporter 1 (Vacuolar homolog of CCC family protein 1) (r_4167), EC 3.6.3.7
   sodium [vacuole] + potassium [vacuole] + chloride [vacuole] => potassium [cytoplasm] + sodium [cytoplasm] + chloride [cytoplasm]
   Genes: VHC1 [C5E2L3_LACTC]

2312. Anion/proton exchange transporter GEF1 (CLC protein GEF1) (ClC-A) (ClC-Y1) (Voltage-gated chloride channel) [Cleaved into: GEF1 N-terminal; GEF1 C-terminal] (reversible) (r_4263_REV)
   chloride [cytoplasm] => chloride [Golgi]
   Genes: GEF1 [C5E3L0_LACTC]

2313. Anion/proton exchange transporter GEF1 (CLC protein GEF1) (ClC-A) (ClC-Y1) (Voltage-gated chloride channel) [Cleaved into: GEF1 N-terminal; GEF1 C-terminal] (r_4263)
   chloride [Golgi] => chloride [cytoplasm]
   Genes: GEF1 [C5E3L0_LACTC]

2314. chloride transport (reversible) (r_4588_REV)
   chloride [cytoplasm] => chloride [extracellular]
   Genes: BOR1 [C5DK67_LACTC]